L-valine biosynthesis in Leptospira fluminis

Class: Amino-acid biosynthesis. Proteins placed by automatic annotation (unreviewed entries).

Sub-pathway: L-valine from pyruvate
Step 1 of 4: acetolactate synthase (EC 2.2.1.6). Genes: ilvB (EHO61_14770, A0A4R9GLI9), ilvN (EHO61_13415, A0A4R9GMG6), ilvB (EHO61_13410, A0A4R9GMT9)
  2 pyruvate + H(+) = (2S)-2-acetolactate + CO2 [RHEA:25249]
Step 2 of 4: ketol-acid reductoisomerase (NADP(+)) (EC 1.1.1.86); ketol-acid reductoisomerase [NAD(P)(+)] (EC 1.1.1.383). Genes: ilvC (EHO61_04130, A0A4R9GS64)
  (2R)-2,3-dihydroxy-3-methylbutanoate + NADP(+) = (2S)-2-acetolactate + NADPH + H(+) [RHEA:22068]
  (2R,3R)-2,3-dihydroxy-3-methylpentanoate + NADP(+) = (S)-2-ethyl-2-hydroxy-3-oxobutanoate + NADPH + H(+) [RHEA:13493]
Step 3 of 4: dihydroxy-acid dehydratase (EC 4.2.1.9). Genes: ilvD (EHO61_02760, A0A4R9GRJ4)
  (2R,3R)-2,3-dihydroxy-3-methylpentanoate = (S)-3-methyl-2-oxopentanoate + H2O [RHEA:27694]
  (2R)-2,3-dihydroxy-3-methylbutanoate = 3-methyl-2-oxobutanoate + H2O [RHEA:24809]
Step 4 of 4: branched-chain-amino-acid transaminase (EC 2.6.1.42). Genes: ilvE (EHO61_04475, A0A4R9GSC1)
  L-isoleucine + 2-oxoglutarate = (S)-3-methyl-2-oxopentanoate + L-glutamate [RHEA:24801]
  L-valine + 2-oxoglutarate = 3-methyl-2-oxobutanoate + L-glutamate [RHEA:24813]
  L-leucine + 2-oxoglutarate = 4-methyl-2-oxopentanoate + L-glutamate [RHEA:18321]
